Valine, leucine and isoleucine biosynthesis - Methylomonas sp. LW13
KEGG pathway metl00290
Organism: Methylomonas sp. LW13 (Prokaryotes > Bacteria > other Gammaproteobacteria > Methylomonas)
Projected from a reference pathway through KEGG orthologs, so not all of it need apply to this organism.
Class: Metabolism > Amino acid metabolism

Valine/isoleucine biosynthesis, pyruvate => valine / 2-oxobutanoate => isoleucine (module M00019, complete in this genome)
(1) Pyruvate => (S)-2-Acetolactate. (S)-2-Acetolactate + CO2 <=> 2 Pyruvate (R00226, EC 2.2.1.6). Catalysed by acetolactate synthase I/II/III large subunit: U737_05895, U737_15730; acetolactate synthase I/III small subunit: ilvN (U737_05890).
(2) (S)-2-Acetolactate <=> 3-Hydroxy-3-methyl-2-oxobutanoic acid (R05071, EC 1.1.1.86). Catalysed by ketol-acid reductoisomerase: ilvC (U737_05885).
(3) 3-Hydroxy-3-methyl-2-oxobutanoic acid <=> (R)-2,3-Dihydroxy-3-methylbutanoate. (R)-2,3-Dihydroxy-3-methylbutanoate + NADP+ <=> 3-Hydroxy-3-methyl-2-oxobutanoic acid + NADPH + H+ (R04440, EC 1.1.1.86). Catalysed by ketol-acid reductoisomerase: ilvC.
Alternative to steps 2-3: (S)-2-Acetolactate => (R)-2,3-Dihydroxy-3-methylbutanoate. (R)-2,3-Dihydroxy-3-methylbutanoate + NADP+ <=> (S)-2-Acetolactate + NADPH + H+ (R04439, EC 1.1.1.86). Catalysed by ketol-acid reductoisomerase: ilvC.
(4) (R)-2,3-Dihydroxy-3-methylbutanoate => 3-Methyl-2-oxobutanoic acid. (R)-2,3-Dihydroxy-3-methylbutanoate <=> 3-Methyl-2-oxobutanoic acid + H2O (R04441, EC 4.2.1.9). Catalysed by dihydroxy-acid dehydratase: U737_08135.
(5) 3-Methyl-2-oxobutanoic acid => L-Valine. L-Valine + 2-Oxoglutarate <=> 3-Methyl-2-oxobutanoic acid + L-Glutamate (R01214, EC 2.6.1.42). Catalysed by branched-chain amino acid aminotransferase: U737_20170.
(6) New starting compound: 2-Oxobutanoate => (S)-2-Aceto-2-hydroxybutanoate. Pyruvate + 2-Oxobutanoate <=> (S)-2-Aceto-2-hydroxybutanoate + CO2 (R08648, EC 2.2.1.6). Catalysed by acetolactate synthase I/II/III large subunit: U737_05895, U737_15730; acetolactate synthase I/III small subunit: ilvN.
(7) (S)-2-Aceto-2-hydroxybutanoate <=> (R)-3-Hydroxy-3-methyl-2-oxopentanoate (R05069, EC 1.1.1.86). Catalysed by ketol-acid reductoisomerase: ilvC.
(8) (R)-3-Hydroxy-3-methyl-2-oxopentanoate <=> (R)-2,3-Dihydroxy-3-methylpentanoate. (R)-2,3-Dihydroxy-3-methylpentanoate + NADP+ <=> (R)-3-Hydroxy-3-methyl-2-oxopentanoate + NADPH + H+ (R05068, EC 1.1.1.86). Catalysed by ketol-acid reductoisomerase: ilvC.
(9) (R)-2,3-Dihydroxy-3-methylpentanoate => (S)-3-Methyl-2-oxopentanoic acid. (R)-2,3-Dihydroxy-3-methylpentanoate <=> (S)-3-Methyl-2-oxopentanoic acid + H2O (R05070, EC 4.2.1.9). Catalysed by dihydroxy-acid dehydratase: U737_08135.
(10) (S)-3-Methyl-2-oxopentanoic acid => L-Isoleucine. L-Isoleucine + 2-Oxoglutarate <=> (S)-3-Methyl-2-oxopentanoic acid + L-Glutamate (R02199, EC 2.6.1.42). Catalysed by branched-chain amino acid aminotransferase: U737_20170.

Isoleucine biosynthesis, pyruvate => 2-oxobutanoate (module M00535, complete in this genome)
(1) Pyruvate => (R)-2-Methylmalate. Acetyl-CoA + Pyruvate + H2O <=> (R)-2-Methylmalate + CoA (R07399, EC 2.3.3.21). Catalysed by (R)-citramalate synthase: U737_14350.
(2) (R)-2-Methylmalate => 2-Methylmaleate. (R)-2-Methylmalate <=> 2-Methylmaleate + H2O (R03896, EC 4.2.1.35). Catalysed by 3-isopropylmalate/(R)-2-methylmalate dehydratase large subunit: leuC (U737_19840); 3-isopropylmalate/(R)-2-methylmalate dehydratase small subunit: leuD (U737_19845).
(3) 2-Methylmaleate => D-erythro-3-Methylmalate. 2-Methylmaleate + H2O <=> D-erythro-3-Methylmalate (R03898, EC 4.2.1.35). Catalysed by 3-isopropylmalate/(R)-2-methylmalate dehydratase large subunit: leuC; 3-isopropylmalate/(R)-2-methylmalate dehydratase small subunit: leuD.
(4) D-erythro-3-Methylmalate => 2-Oxobutanoate. 2-Oxobutanoate + CO2 + NADH + H+ <=> D-erythro-3-Methylmalate + NAD+ (R00994, EC 1.1.1.85). Catalysed by 3-isopropylmalate dehydrogenase: leuB (U737_14375), leuB (U737_19850).

Leucine biosynthesis, 2-oxoisovalerate => 2-oxoisocaproate (module M00432, complete in this genome)
(1) 3-Methyl-2-oxobutanoic acid + Acetyl-CoA => alpha-Isopropylmalate. alpha-Isopropylmalate + CoA <=> Acetyl-CoA + 3-Methyl-2-oxobutanoic acid + H2O (R01213, EC 2.3.3.13). Catalysed by 2-isopropylmalate synthase: U737_05845.
(2) alpha-Isopropylmalate <=> (2R,3S)-3-Isopropylmalate. alpha-Isopropylmalate <=> 2-Isopropylmaleate + H2O (R03968, EC 4.2.1.33). Catalysed by 3-isopropylmalate/(R)-2-methylmalate dehydratase large subunit: leuC; 3-isopropylmalate/(R)-2-methylmalate dehydratase small subunit: leuD. Then: (2R,3S)-3-Isopropylmalate <=> 2-Isopropylmaleate + H2O (R04001, EC 4.2.1.33). Catalysed by 3-isopropylmalate/(R)-2-methylmalate dehydratase large subunit: leuC; 3-isopropylmalate/(R)-2-methylmalate dehydratase small subunit: leuD.
(3) (2R,3S)-3-Isopropylmalate => 4-Methyl-2-oxopentanoate. (2R,3S)-3-Isopropylmalate + NAD+ <=> (2S)-2-Isopropyl-3-oxosuccinate + NADH + H+ (R04426, EC 1.1.1.85). Catalysed by 3-isopropylmalate dehydrogenase: leuB. Then: 4-Methyl-2-oxopentanoate + CO2 <=> (2S)-2-Isopropyl-3-oxosuccinate (R01652). Non-enzymatic.

Further reactions
L-Threonine => 2-Oxobutanoate. L-Threonine <=> 2-Oxobutanoate + Ammonia (R00996, EC 4.3.1.19). Catalysed by threonine dehydratase: ilvA (U737_09520).
L-Leucine <=> 4-Methyl-2-oxopentanoate. L-Leucine + 2-Oxoglutarate <=> 4-Methyl-2-oxopentanoate + L-Glutamate (R01090, EC 2.6.1.42). Catalysed by branched-chain amino acid aminotransferase: U737_20170.

Modules complete in this genome
Valine/isoleucine biosynthesis, pyruvate => valine / 2-oxobutanoate => isoleucine (M00019)
Isoleucine biosynthesis, pyruvate => 2-oxobutanoate (M00535)
Isoleucine biosynthesis, threonine => 2-oxobutanoate => isoleucine (M00570)
Leucine biosynthesis, 2-oxoisovalerate => 2-oxoisocaproate (M00432)
